AGORA2 Acetobacterium wieringae DSM 1911: Fatty acid oxidation
Organism: Acetobacterium wieringae DSM 1911
8 reactions and 4 genes.

reaction | equation | compartment | EC | gene rule | PMID
acetyl-CoA C-acyltransferase (butanoyl-CoA) (r) | Acetyl-CoA + Butanoyl-CoA <=> 3-Oxohexanoyl-CoA + CoA | cytosol | 2.3.1.16 | ACWI_RS16740 or ACWI_RS16740 | -
acetyl-CoA C-acyltransferase (hexanoyl-CoA) (r) | Acetyl-CoA + Hexanoyl-CoA (n-C6:0CoA) <=> 3-Oxooctanoyl-CoA + CoA | cytosol | 2.3.1.16 | ACWI_RS16740 | -
acetyl-CoA C-acyltransferase (octanoyl-CoA) (r) | Acetyl-CoA + Octanoyl-CoA (n-C8:0CoA) <=> 3-Oxodecanoyl-CoA + CoA | cytosol | 2.3.1.16 | ACWI_RS16740 | -
acetyl-CoA C-acyltransferase (decanoyl-CoA) (r) | Acetyl-CoA + Decanoyl-CoA (n-C10:0CoA) <=> 3-Oxododecanoyl-CoA + CoA | cytosol | 2.3.1.16 | ACWI_RS16740 | -
acetyl-CoA C-acyltransferase (dodecanoyl-CoA) (r) | Acetyl-CoA + Dodecanoyl-CoA (n-C12:0CoA) <=> 3-Oxotetradecanoyl-CoA + CoA | cytosol | 2.3.1.16 | ACWI_RS16740 | -
acetyl-CoA C-acyltransferase (tetradecanoyl-CoA) (r) | Acetyl-CoA + Tetradecanoyl-CoA (n-C14:0CoA) <=> 3-oxopalmitoyl-CoA(4-) + CoA | cytosol | 2.3.1.16 | ACWI_RS16740 | -
Acetyl Coenzyme A Acp Transacylase | acyl carrier protein + Acetyl-CoA <=> Acetyl-ACP + CoA | cytosol | 2.3.1.38 | ACWI_RS14890 and ACWI_RS14915 | -
Malonyl Coenzyme A-Acp Transacylase | acyl carrier protein + Malonyl-CoA <=> CoA + Malonyl-[acyl-carrier protein] | cytosol | 2.3.1.85 | ACWI_RS14905 | -